Glycine biosynthesis in Reticulibacter mediterranei

Class: Amino-acid biosynthesis. Proteins placed by automatic annotation (unreviewed entries).

Sub-pathway: glycine from L-serine
Step 1 of 1: glycine hydroxymethyltransferase (EC 2.1.2.1). Genes: glyA (KSF_062350, A0A8J3N2S8)
  (6R)-5,10-methylene-5,6,7,8-tetrahydrofolate + glycine + H2O = (6S)-5,6,7,8-tetrahydrofolate + L-serine [RHEA:15481]
